# Cyanoamino acid metabolism - Sphingopyxis alaskensis
KEGG pathway sal00460
Organism: Sphingopyxis alaskensis (Prokaryotes > Bacteria > Alphaproteobacteria > Sphingopyxis)
The steps and any description are KEGG's general ones. This genome's genes are matched to them by orthology.
Class: Metabolism > Metabolism of other amino acids

## Reactions
- alpha-Aminopropiononitrile => Alanine. alpha-Aminopropiononitrile + 2 H2O <=> Alanine + Ammonia (R03542, EC 3.5.5.1). Catalysed by nitrilase: Sala_1388.
- gamma-Amino-gamma-cyanobutanoate => Glutamate. gamma-Amino-gamma-cyanobutanoate + 2 H2O <=> Glutamate + Ammonia (R01887, EC 3.5.5.1). Catalysed by nitrilase: Sala_1388.
- L-Asparagine => L-Aspartate. L-Asparagine + H2O <=> L-Aspartate + Ammonia (R00485, EC 3.5.1.1). Catalysed by L-asparaginase: Sala_0464; L-asparaginase / beta-aspartyl-peptidase: Sala_2824.
- 3-Cyano-L-alanine => gamma-Glutamyl-beta-cyanoalanine. 3-Cyano-L-alanine + L-Glutamate <=> gamma-Glutamyl-beta-cyanoalanine + H2O (R03970, EC 2.3.2.2). Catalysed by gamma-glutamyltranspeptidase / glutathione hydrolase: Sala_0681, Sala_1982.
- 3-Aminopropiononitrile => gamma-Glutamyl-beta-aminopropiononitrile. 3-Aminopropiononitrile + L-Glutamate <=> gamma-Glutamyl-beta-aminopropiononitrile + H2O (R03971, EC 2.3.2.2). Catalysed by gamma-glutamyltranspeptidase / glutathione hydrolase: Sala_0681, Sala_1982.
- Dhurrin => (S)-4-Hydroxymandelonitrile. Dhurrin + H2O <=> (S)-4-Hydroxymandelonitrile + beta-D-Glucose (R10035, EC 3.2.1.21). Catalysed by beta-glucosidase: Sala_1014, Sala_1511; beta-glucosidase: Sala_1019.
- Glycine <=> L-Serine. 5,10-Methylenetetrahydrofolate + Glycine + H2O <=> Tetrahydrofolate + L-Serine (R00945, EC 2.1.2.1). Catalysed by glycine hydroxymethyltransferase: Sala_0791.
- Prunasin => Mandelonitrile. Prunasin + H2O <=> Mandelonitrile + D-Glucose (R02558, EC 3.2.1.21). Catalysed by beta-glucosidase: Sala_1014, Sala_1511; beta-glucosidase: Sala_1019.
- Amygdalin => Prunasin. Prunasin + D-Glucose <=> Amygdalin + H2O (R02985, EC 3.2.1.21). Catalysed by beta-glucosidase: Sala_1014, Sala_1511; beta-glucosidase: Sala_1019.
- Lotaustralin => (2R)-2-Hydroxy-2-methylbutanenitrile. Lotaustralin + H2O <=> (2R)-2-Hydroxy-2-methylbutanenitrile + beta-D-Glucose (R10039, EC 3.2.1.21). Catalysed by beta-glucosidase: Sala_1014, Sala_1511; beta-glucosidase: Sala_1019.
- Linamarin => Acetone cyanohydrin. Linamarin + H2O <=> Acetone cyanohydrin + beta-D-Glucose (R10040, EC 3.2.1.21). Catalysed by beta-glucosidase: Sala_1014, Sala_1511; beta-glucosidase: Sala_1019.
